Organism: Roseateles oligotrophus. Proteins placed by automatic annotation (unreviewed entries).

Sub-pathway: glutaryl-CoA from L-lysine
Step 6 of 6: dihydrolipoyllysine-residue succinyltransferase (EC 2.3.1.61). Genes: HNP55_000624 (A0A840L7J8)
  N(6)-[(R)-dihydrolipoyl]-L-lysyl-[protein] + succinyl-CoA = N(6)-[(R)-S(8)-succinyldihydrolipoyl]-L-lysyl-[protein] + CoA [RHEA:15213]

Pathway: L-lysine degradation via saccharopine pathway (amino-acid degradation) in Roseateles oligotrophus.
